A KEGG organism pathway
Organism: Methylophaga frappieri (Prokaryotes > Bacteria > other Gammaproteobacteria > Methylophaga)
The steps and any description are KEGG's general ones. This genome's genes are matched to them by orthology.
Only part of this genome's gene assignments is listed here.

## Reaction sequence 1
(1) 5-Phospho-alpha-D-ribose 1-diphosphate + L-Glutamine => 5-Phosphoribosylamine. 5-Phosphoribosylamine + Diphosphate + L-Glutamate <=> L-Glutamine + 5-Phospho-alpha-D-ribose 1-diphosphate + H2O (R01072, EC 2.4.2.14). Catalysed by amidophosphoribosyltransferase: Q7C_2676.
(2) 5-Phosphoribosylamine => 5'-Phosphoribosylglycinamide. ATP + 5-Phosphoribosylamine + Glycine <=> ADP + Orthophosphate + 5'-Phosphoribosylglycinamide (R04144, EC 6.3.4.13). Catalysed by phosphoribosylamine---glycine ligase: Q7C_2090.
(3) 5'-Phosphoribosylglycinamide => 5'-Phosphoribosyl-N-formylglycinamide. 10-Formyltetrahydrofolate + 5'-Phosphoribosylglycinamide <=> Tetrahydrofolate + 5'-Phosphoribosyl-N-formylglycinamide (R04325, EC 2.1.2.2). Catalysed by phosphoribosylglycinamide formyltransferase 1: Q7C_2634.
(4) 5'-Phosphoribosyl-N-formylglycinamide => 2-(Formamido)-N1-(5'-phosphoribosyl)acetamidine. ATP + 5'-Phosphoribosyl-N-formylglycinamide + L-Glutamine + H2O <=> ADP + Orthophosphate + 2-(Formamido)-N1-(5'-phosphoribosyl)acetamidine + L-Glutamate (R04463, EC 6.3.5.3). Catalysed by phosphoribosylformylglycinamidine synthase: Q7C_144.
(5) 2-(Formamido)-N1-(5'-phosphoribosyl)acetamidine => Aminoimidazole ribotide. ATP + 2-(Formamido)-N1-(5'-phosphoribosyl)acetamidine <=> ADP + Orthophosphate + Aminoimidazole ribotide (R04208, EC 6.3.3.1). Catalysed by phosphoribosylformylglycinamidine cyclo-ligase: Q7C_2635.
(6) Aminoimidazole ribotide => 5-Carboxyamino-1-(5-phospho-D-ribosyl)imidazole. ATP + Aminoimidazole ribotide + HCO3- <=> ADP + Orthophosphate + 5-Carboxyamino-1-(5-phospho-D-ribosyl)imidazole (R07404, EC 6.3.4.18). Catalysed by 5-(carboxyamino)imidazole ribonucleotide synthase: Q7C_1933.
(7) 5-Carboxyamino-1-(5-phospho-D-ribosyl)imidazole <=> 1-(5-Phospho-D-ribosyl)-5-amino-4-imidazolecarboxylate (R07405, EC 5.4.99.18). Catalysed by 5-(carboxyamino)imidazole ribonucleotide mutase: Q7C_1932.
(8) 1-(5-Phospho-D-ribosyl)-5-amino-4-imidazolecarboxylate <=> 1-(5'-Phosphoribosyl)-5-amino-4-(N-succinocarboxamide)-imidazole. ATP + 1-(5-Phospho-D-ribosyl)-5-amino-4-imidazolecarboxylate + L-Aspartate <=> ADP + Orthophosphate + 1-(5'-Phosphoribosyl)-5-amino-4-(N-succinocarboxamide)-imidazole (R04591, EC 6.3.2.6). Catalysed by phosphoribosylaminoimidazole-succinocarboxamide synthase: Q7C_2629.
(9) 1-(5'-Phosphoribosyl)-5-amino-4-(N-succinocarboxamide)-imidazole <=> 1-(5'-Phosphoribosyl)-5-amino-4-imidazolecarboxamide. 1-(5'-Phosphoribosyl)-5-amino-4-(N-succinocarboxamide)-imidazole <=> Fumarate + 1-(5'-Phosphoribosyl)-5-amino-4-imidazolecarboxamide (R04559, EC 4.3.2.2). Catalysed by adenylosuccinate lyase: Q7C_110.
(10) 1-(5'-Phosphoribosyl)-5-amino-4-imidazolecarboxamide => 1-(5'-Phosphoribosyl)-5-formamido-4-imidazolecarboxamide. 10-Formyltetrahydrofolate + 1-(5'-Phosphoribosyl)-5-amino-4-imidazolecarboxamide <=> Tetrahydrofolate + 1-(5'-Phosphoribosyl)-5-formamido-4-imidazolecarboxamide (R04560, EC 2.1.2.3). Catalysed by phosphoribosylaminoimidazolecarboxamide formyltransferase / IMP cyclohydrolase: Q7C_1826.
(11) 1-(5'-Phosphoribosyl)-5-formamido-4-imidazolecarboxamide <=> IMP. IMP + H2O <=> 1-(5'-Phosphoribosyl)-5-formamido-4-imidazolecarboxamide (R01127, EC 3.5.4.10). Catalysed by phosphoribosylaminoimidazolecarboxamide formyltransferase / IMP cyclohydrolase: Q7C_1826.

## Reaction sequence 2
(1) IMP => Xanthosine 5'-phosphate. IMP + NAD+ + H2O <=> Xanthosine 5'-phosphate + NADH + H+ (R01130, EC 1.1.1.205). Catalysed by IMP dehydrogenase: Q7C_1510.
(2) Xanthosine 5'-phosphate => GMP. ATP + Xanthosine 5'-phosphate + Ammonia <=> AMP + Diphosphate + GMP (R01230, EC 6.3.5.2). Catalysed by GMP synthase (glutamine-hydrolysing): Q7C_1511. Alternatively: ATP + Xanthosine 5'-phosphate + L-Glutamine + H2O <=> AMP + Diphosphate + GMP + L-Glutamate (R01231, EC 6.3.5.2). Catalysed by GMP synthase (glutamine-hydrolysing): Q7C_1511.
(3) GMP <=> GDP. ATP + GMP <=> ADP + GDP (R00332, EC 2.7.4.8). Catalysed by guanylate kinase: Q7C_1327.
(4) GDP <=> GTP. ATP + GDP <=> ADP + GTP (R00330, EC 2.7.4.6). Catalysed by nucleoside-diphosphate kinase: Q7C_1011.

## Reaction sequence 3
(1) IMP => N6-(1,2-Dicarboxyethyl)-AMP. GTP + IMP + L-Aspartate <=> GDP + Orthophosphate + N6-(1,2-Dicarboxyethyl)-AMP (R01135, EC 6.3.4.4). Catalysed by adenylosuccinate synthase: Q7C_2438.
(2) N6-(1,2-Dicarboxyethyl)-AMP => AMP. N6-(1,2-Dicarboxyethyl)-AMP <=> Fumarate + AMP (R01083, EC 4.3.2.2). Catalysed by adenylosuccinate lyase: Q7C_110.
(3) AMP <=> ADP. ATP + AMP <=> 2 ADP (R00127, EC 2.7.4.3). Catalysed by adenylate kinase: Q7C_1301.
(4) ADP <=> ATP. ATP + NDP <=> ADP + Nucleoside triphosphate (R00331, EC 2.7.4.6). Catalysed by nucleoside-diphosphate kinase: Q7C_1011.

## Reaction sequence 4
(1) ADP => dADP. dADP + Thioredoxin disulfide + H2O <=> Thioredoxin + ADP (R02017, EC 1.17.4.1). Catalysed by ribonucleoside-diphosphate reductase alpha chain: Q7C_2622; ribonucleoside-diphosphate reductase beta chain: Q7C_2621.
(2) dADP <=> dATP. ATP + dADP <=> ADP + dATP (R01137, EC 2.7.4.6). Catalysed by nucleoside-diphosphate kinase: Q7C_1011.
(3) New starting compound: GDP => dGDP. dGDP + Thioredoxin disulfide + H2O <=> GDP + Thioredoxin (R02019, EC 1.17.4.1). Catalysed by ribonucleoside-diphosphate reductase alpha chain: Q7C_2622; ribonucleoside-diphosphate reductase beta chain: Q7C_2621.
(4) dGDP <=> dGTP. ATP + dGDP <=> ADP + dGTP (R01857, EC 2.7.4.6). Catalysed by nucleoside-diphosphate kinase: Q7C_1011.
(5) New starting compound: CDP => dCDP. dCDP + Thioredoxin disulfide + H2O <=> Thioredoxin + CDP (R02024, EC 1.17.4.1). Catalysed by ribonucleoside-diphosphate reductase alpha chain: Q7C_2622; ribonucleoside-diphosphate reductase beta chain: Q7C_2621.
(6) dCDP => dCTP. ATP + dCDP <=> ADP + dCTP (R02326, EC 2.7.4.6). Catalysed by nucleoside-diphosphate kinase: Q7C_1011.
(7) New starting compound: UDP => dUDP. dUDP + Thioredoxin disulfide + H2O <=> Thioredoxin + UDP (R02018, EC 1.17.4.1). Catalysed by ribonucleoside-diphosphate reductase alpha chain: Q7C_2622; ribonucleoside-diphosphate reductase beta chain: Q7C_2621.
(8) dUDP => dUTP. ATP + dUDP <=> ADP + dUTP (R02331, EC 2.7.4.6). Catalysed by nucleoside-diphosphate kinase: Q7C_1011.

## Reaction sequence 5 (genes listed for only part of it)
(1) AMP => IMP. Reaction R00181.
(2) IMP => Inosine. IMP + H2O <=> Inosine + Orthophosphate (R01126, EC 3.1.3.5). Catalysed by 5'-nucleotidase: Q7C_2668; 5'/3'-nucleotidase: Q7C_1379.
(3) From the substrate of step 1: AMP => Adenosine. AMP + H2O <=> Adenosine + Orthophosphate (R00183, EC 3.1.3.5). Catalysed by 5'-nucleotidase: Q7C_2668; 5'/3'-nucleotidase: Q7C_1379.
(4) Adenosine => Inosine. Adenosine + H2O <=> Inosine + Ammonia (R01560, EC 3.5.4.4). Catalysed by purine-nucleoside/S-methyl-5'-thioadenosine phosphorylase / adenosine deaminase: Q7C_2257.
(5) Inosine <=> Hypoxanthine. Inosine + Orthophosphate <=> Hypoxanthine + alpha-D-Ribose 1-phosphate (R01863, EC 2.4.2.1). Catalysed by purine-nucleoside/S-methyl-5'-thioadenosine phosphorylase / adenosine deaminase: Q7C_2257; purine/pyrimidine-nucleoside phosphorylase: Q7C_1124.
(6) Hypoxanthine => Xanthine. Reaction R01768 or R01769.
(7) Xanthine => Urate. Reaction R02103 or R02107.

## Reaction sequence 6 (genes listed for only part of it)
(1) GMP => Guanosine. GMP + H2O <=> Guanosine + Orthophosphate (R01227, EC 3.1.3.5). Catalysed by 5'-nucleotidase: Q7C_2668; 5'/3'-nucleotidase: Q7C_1379.
(2) Guanosine <=> Guanine. Guanosine + Orthophosphate <=> Guanine + alpha-D-Ribose 1-phosphate (R02147, EC 2.4.2.1). Catalysed by purine-nucleoside/S-methyl-5'-thioadenosine phosphorylase / adenosine deaminase: Q7C_2257; purine/pyrimidine-nucleoside phosphorylase: Q7C_1124.
(3) Guanine => Xanthine. Reaction R01676.
(4) Xanthine => Urate. Reaction R02103 or R02107.

## Further reactions
* D-Ribose 5-phosphate => 5-Phospho-alpha-D-ribose 1-diphosphate. ATP + D-Ribose 5-phosphate <=> AMP + 5-Phospho-alpha-D-ribose 1-diphosphate (R01049, EC 2.7.6.1). Catalysed by ribose-phosphate pyrophosphokinase: Q7C_2100.
* 1-(5'-Phosphoribosyl)-5-amino-4-imidazolecarboxamide <=> 5-Amino-4-imidazolecarboxyamide. 1-(5'-Phosphoribosyl)-5-amino-4-imidazolecarboxamide + Diphosphate <=> 5-Amino-4-imidazolecarboxyamide + 5-Phospho-alpha-D-ribose 1-diphosphate (R04378, EC 2.4.2.7). Catalysed by adenine phosphoribosyltransferase: Q7C_134.
* AMP => Adenine. AMP + H2O <=> Adenine + D-Ribose 5-phosphate (R00182, EC 3.2.2.4). Catalysed by pyrimidine/purine-5'-nucleotide nucleosidase: Q7C_2179.
* Hypoxanthine => IMP. IMP + Diphosphate <=> Hypoxanthine + 5-Phospho-alpha-D-ribose 1-diphosphate (R01132, EC 2.4.2.8). Catalysed by hypoxanthine phosphoribosyltransferase: Q7C_637.
* dAMP <=> dADP. ATP + dAMP <=> ADP + dADP (R01547, EC 2.7.4.3). Catalysed by adenylate kinase: Q7C_1301.
* dAMP <=> Deoxyadenosine. dAMP + H2O <=> Deoxyadenosine + Orthophosphate (R02088, EC 3.1.3.5, 3.1.3.89). Catalysed by 5'-nucleotidase: Q7C_2668; 5'/3'-nucleotidase: Q7C_1379; 5'-nucleotidase: Q7C_806.
* AMP <=> Adenine. AMP + Diphosphate <=> Adenine + 5-Phospho-alpha-D-ribose 1-diphosphate (R00190, EC 2.4.2.7). Catalysed by adenine phosphoribosyltransferase: Q7C_134.
* Adenosine <=> AMP. ATP + Adenosine <=> ADP + AMP (R00185, EC 2.7.1.20). Catalysed by adenosine kinase: Q7C_898.
* Adenosine <=> Adenine. Adenosine + Orthophosphate <=> Adenine + alpha-D-Ribose 1-phosphate (R01561, EC 2.4.2.1). Catalysed by purine-nucleoside/S-methyl-5'-thioadenosine phosphorylase / adenosine deaminase: Q7C_2257; purine/pyrimidine-nucleoside phosphorylase: Q7C_1124.
* Xanthine => Xanthosine 5'-phosphate. Xanthosine 5'-phosphate + Diphosphate <=> Xanthine + 5-Phospho-alpha-D-ribose 1-diphosphate (R02142, EC 2.4.2.8). Catalysed by hypoxanthine phosphoribosyltransferase: Q7C_637.
* Xanthosine 5'-phosphate => Xanthosine. Xanthosine 5'-phosphate + H2O <=> Xanthosine + Orthophosphate (R02719, EC 3.1.3.5). Catalysed by 5'-nucleotidase: Q7C_2668; 5'/3'-nucleotidase: Q7C_1379.
* Xanthosine <=> Xanthine. Xanthosine + Orthophosphate <=> Xanthine + alpha-D-Ribose 1-phosphate (R02297, EC 2.4.2.1). Catalysed by purine/pyrimidine-nucleoside phosphorylase: Q7C_1124.
* Urea => HCO3- + Ammonia. Urea + 2 H2O <=> HCO3- + 2 Ammonia (R13420, EC 3.5.1.5). Catalysed by urease subunit alpha: Q7C_1877; urease subunit beta: Q7C_1878; urease subunit gamma: Q7C_1879.
* P1,P4-Bis(5'-adenosyl)tetraphosphate => ADP. P1,P4-Bis(5'-adenosyl)tetraphosphate + H2O <=> 2 ADP (R00125, EC 3.6.1.41). Catalysed by bis(5'-nucleosyl)-tetraphosphatase (symmetrical): Q7C_903.
* ATP => AMP. ATP + H2O <=> AMP + Diphosphate (R00087, EC 3.6.1.9). Catalysed by nucleoside triphosphate diphosphatase: Q7C_57.
* ATP => 3',5'-Cyclic AMP. ATP <=> 3',5'-Cyclic AMP + Diphosphate (R00089, EC 4.6.1.1). Catalysed by adenylate cyclase: Q7C_2608.
* Guanine => GMP. GMP + Diphosphate <=> Guanine + 5-Phospho-alpha-D-ribose 1-diphosphate (R01229, EC 2.4.2.8). Catalysed by hypoxanthine phosphoribosyltransferase: Q7C_637.
* dGTP => dGMP. dGTP + H2O <=> dGMP + Diphosphate (R01855, EC 3.6.1.-). Catalysed by XTP/dITP diphosphohydrolase: Q7C_1336.
* dGMP <=> Deoxyguanosine. dGMP + H2O <=> Deoxyguanosine + Orthophosphate (R01968, EC 3.1.3.5, 3.1.3.89). Catalysed by 5'-nucleotidase: Q7C_2668; 5'/3'-nucleotidase: Q7C_1379; 5'-nucleotidase: Q7C_806.
* dGMP <=> dGDP. ATP + dGMP <=> ADP + dGDP (R02090, EC 2.7.4.8). Catalysed by guanylate kinase: Q7C_1327.
* N6-Succino-2-amino-2'-deoxyadenylate => dZMP. N6-Succino-2-amino-2'-deoxyadenylate <=> dZMP + Fumarate (R12851, EC 4.3.2.2). Catalysed by adenylosuccinate lyase: Q7C_110.
* dZMP => dZDP. dZMP + ATP <=> dZDP + ADP (R12852, EC 2.7.4.8). Catalysed by guanylate kinase: Q7C_1327.
* dZDP => dZTP. dZDP + ATP <=> dZTP + ADP (R12853, EC 2.7.4.6). Catalysed by nucleoside-diphosphate kinase: Q7C_1011.
* GTP => GMP. GTP + H2O <=> GMP + Diphosphate (R00426, EC 3.6.1.9). Catalysed by nucleoside triphosphate diphosphatase: Q7C_57.
* GTP => Guanosine 3'-diphosphate 5'-triphosphate. ATP + GTP <=> AMP + Guanosine 3'-diphosphate 5'-triphosphate (R00429, EC 2.7.6.5). Catalysed by GTP diphosphokinase / guanosine-3',5'-bis(diphosphate) 3'-diphosphatase: Q7C_1325.
* Guanosine 3'-diphosphate 5'-triphosphate <=> Guanosine 3',5'-bis(diphosphate). Guanosine 3'-diphosphate 5'-triphosphate + H2O <=> Guanosine 3',5'-bis(diphosphate) + Orthophosphate (R03409, EC 3.6.1.11, 3.6.1.40). Catalysed by exopolyphosphatase / guanosine-5'-triphosphate,3'-diphosphate pyrophosphatase: Q7C_1810.
* Guanosine 3',5'-bis(diphosphate) <=> GDP. Guanosine 3',5'-bis(diphosphate) + H2O <=> GDP + Diphosphate (R00336, EC 3.1.7.2). Catalysed by GTP diphosphokinase / guanosine-3',5'-bis(diphosphate) 3'-diphosphatase: Q7C_1325.
* GTP => 3',5'-Cyclic GMP. GTP <=> 3',5'-Cyclic GMP + Diphosphate (R00434, EC 4.6.1.1). Catalysed by adenylate cyclase: Q7C_2608.
* IDP <=> ITP. ATP + IDP <=> ADP + ITP (R00722, EC 2.7.4.6). Catalysed by nucleoside-diphosphate kinase: Q7C_1011.
* ITP => IMP. ITP + H2O <=> IMP + Diphosphate (R00720, EC 3.6.1.66). Catalysed by XTP/dITP diphosphohydrolase: Q7C_1336; nucleoside triphosphate diphosphatase: Q7C_57.
* ADP-ribose => D-Ribose 5-phosphate. ADP-ribose + H2O <=> AMP + D-Ribose 5-phosphate (R01054, EC 3.6.1.13, 3.6.1.-). Catalysed by ADP-ribose diphosphatase: Q7C_2632.
* alpha-D-Ribose 1-phosphate <=> D-Ribose 5-phosphate (R01057, EC 5.4.2.2). Catalysed by phosphoglucomutase: Q7C_2666; phosphomannomutase / phosphoglucomutase: Q7C_2284.
* XTP => Xanthosine 5'-phosphate. XTP + H2O <=> Xanthosine 5'-phosphate + Diphosphate (R02720, EC 3.6.1.66). Catalysed by XTP/dITP diphosphohydrolase: Q7C_1336.
* dIDP <=> dITP. ATP + dIDP <=> ADP + dITP (R03530, EC 2.7.4.6). Catalysed by nucleoside-diphosphate kinase: Q7C_1011.
* dITP => 2'-Deoxyinosine 5'-phosphate. dITP + H2O <=> 2'-Deoxyinosine 5'-phosphate + Diphosphate (R03531, EC 3.6.1.66). Catalysed by XTP/dITP diphosphohydrolase: Q7C_1336.
* 3'-AMP => Adenosine. 3'-AMP + H2O <=> Adenosine + Orthophosphate (R01562, EC 3.1.3.6). Catalysed by 5'/3'-nucleotidase: Q7C_1379.
* Guanosine 3'-phosphate => Guanosine. Guanosine 3'-phosphate + H2O <=> Guanosine + Orthophosphate (R02148, EC 3.1.3.6). Catalysed by 5'/3'-nucleotidase: Q7C_1379.
* Sulfate => Adenylyl sulfate. ATP + Sulfate <=> Diphosphate + Adenylyl sulfate (R00529, EC 2.7.7.4). Catalysed by sulfate adenylyltransferase subunit 1: Q7C_908; sulfate adenylyltransferase subunit 2: Q7C_909.

This pathway is Purine metabolism - Methylophaga frappieri.
KEGG pathway mec00230
Class: Metabolism > Nucleotide metabolism

## Modules complete in this genome
* De novo purine biosynthesis, PRPP + glutamine => IMP (M00048)
* Adenine ribonucleotide biosynthesis, IMP => ADP,ATP (M00049)
* Guanine ribonucleotide biosynthesis, IMP => GDP,GTP (M00050)
* Deoxyribonucleotide biosynthesis, ADP/GDP/CDP/UDP => dATP/dGTP/dCTP/dUTP (M00053)
* PRPP biosynthesis, ribose-5P => PRPP (M00005)
